L-alanine degradation via transaminase pathway in Gossypium gossypioides

Class: Amino-acid degradation. Proteins placed by automatic annotation (unreviewed entries).

Sub-pathway: pyruvate from L-alanine
Step 1 of 1: glycine transaminase (EC 2.6.1.4); alanine--glyoxylate transaminase (EC 2.6.1.44). Genes: Gogos_012065 (A0A7J9BRB6)
  glycine + 2-oxoglutarate = glyoxylate + L-glutamate [RHEA:14089]
  glyoxylate + L-alanine = glycine + pyruvate [RHEA:24248]

Not placed at a step:
Other members. Genes: Gogos_008048 (A0A7J9CAD8), Gogos_002840 (A0A7J9CKI0)
